Cysteine Metabolism in Burkholderia gladioli ATCC 10248
Subsystem of EMBL GEMs Burkholderia gladioli ATCC 10248, a genome-scale metabolic model of Burkholderia gladioli ATCC 10248. It holds 12 reactions and 24 genes.
The model file names no subsystems; reactions are grouped by the subsystem or pathway that their identifiers have in BiGG, VMH, KEGG or MetaCyc, so a group may be only a fragment of its pathway.

- Cys-Gly + H2O -> L-Cysteine + Glycine in the cytosol. Alanyl aminopeptidase (cys-gly) (EC 3.4.13.18), encoded by WP_013699089.1 or WP_036051605.1 or WP_036052437.1 or WP_042286405.1.
- L-Cysteine + H2O -> Hydrogen sulfide + Ammonium + Pyruvate in the cytosol. Cysteine Desulfhydrase (EC 4.4.1.8), encoded by WP_036056863.1 or WP_042285349.1.
- O-Acetyl-L-serine + Hydrogen sulfide -> Acetate + L-Cysteine + H+ in the cytosol. Cysteine synthase (EC 2.5.1.65), encoded by WP_036051950.1 or WP_036053687.1 or WP_080742142.1.
- L-Cysteine -> L-Alanine + Sulfur in the cytosol. Cysteine desulfurase, encoded by WP_042286405.1.
- ATP + GTP + H2O + Sulfate -> Adenosine 5'-phosphosulfate + GDP + Phosphate + Diphosphate in the cytosol. Sulfate adenyltransferase (EC 2.7.7.4), encoded by tuf or (WP_036049540.1 and WP_036051937.1).
- Adenosine 5'-phosphosulfate + ATP -> ADP + H+ + 3'-Phosphoadenylyl sulfate in the cytosol. Adenylyl-sulfate kinase (EC 2.7.1.25), encoded by WP_036036901.1 or WP_042285600.1 or WP_042286344.1 or (WP_036049540.1 and WP_036051937.1).
- 3'-Phosphoadenylyl sulfate + Reduced thioredoxin -> 2 H+ + Adenosine 3',5'-bisphosphate + Sulfite + Oxidized thioredoxin in the cytosol. Phosphoadenylyl-sulfate reductase (thioredoxin) (EC 1.8.4.8), encoded by trxA or WP_036050737.1.
- H2O + Adenosine 3',5'-bisphosphate -> AMP + Phosphate in the cytosol. 3',5'-bisphosphate nucleotidase (EC 3.1.3.7), encoded by WP_036049446.1.
- Glutaredoxin (reduced) + 3'-Phosphoadenylyl sulfate -> Glutaredoxin (oxidized) + 2 H+ + Adenosine 3',5'-bisphosphate + Sulfite in the cytosol. Phosphoadenylyl-sulfate reductase (glutaredoxin) (EC 1.8.4.8), encoded by grxD or grxC.
- Acetyl-CoA + L-Serine <-> O-Acetyl-L-serine + CoA in the cytosol. Serine O-acetyltransferase (EC 2.3.1.30), encoded by WP_013688930.1 or cysE or WP_042285434.1.
- O-Acetyl-L-serine + Thiosulfate -> Acetate + S-Sulfo-L-cysteine in the cytosol. O-acetyl-L-serine sulfhydrylase (EC 2.5.1.47), encoded by WP_013699689.1 or WP_036053687.1.
- 2 Reduced glutathione + S-Sulfo-L-cysteine -> L-Cysteine + Oxidized glutathione + H+ + Sulfite in the cytosol. S-sulfo-L-cysteine sulfite lyase, no gene assigned.